AGORA2 Pediococcus acidilactici ERR2221294: Propanoate metabolism
Organism: Pediococcus acidilactici ERR2221294
3 reactions and 7 genes.
Reactions are grouped by the subsystem they have in other AGORA2 strains.

1. S Propane 1 2 diol dehydratase, EC 4.2.1.28
   (S)-propane-1,2-diol → H2O + Propanal  (cytoplasm)
   Genes: ERR2221294.contigs.RAST.CDS.658 or ERR2221294.contigs.RAST.CDS.660 or ERR2221294.contigs.RAST.CDS.659
   MetaNetX MNXR7633

2. Phosphate acetyltransferase, EC 2.3.1.8
   phosphate + Propanoyl-CoA → CoA + Propanoyl phosphate  (cytoplasm)
   Genes: ERR2221294.contigs.RAST.CDS.715
   MetaNetX MNXR4501

3. Propionate kinase, EC 2.7.2.1
   ADP + Propanoyl phosphate ⇌ ATP + Propionate  (cytoplasm)
   Genes: ERR2221294.contigs.RAST.CDS.1234 or ERR2221294.contigs.RAST.CDS.714 or ERR2221294.contigs.RAST.CDS.672
   MetaNetX MNXR4375